Regulon: LPERR04G05540 targets
Species: Leersia perrieri
Database: PlantRegMap
Method: promoter motif matches that lie in conserved elements or pass the FunTFBS conservation filter

Targets with a functional binding site (FunTFBS) (8):
LPERR04G10750, LPERR02G30320, LPERR08G17240, LPERR09G15700, LPERR09G15710, LPERR04G13660, LPERR05G18910, LPERR08G10240

Targets with a motif in a conserved element (56):
LPERR04G19630, LPERR12G02060, LPERR01G20810, LPERR04G16210, LPERR05G19400, LPERR03G12780, LPERR07G21290, LPERR02G22120, LPERR01G27040, LPERR11G01930, LPERR01G30560, LPERR04G06570, LPERR07G09340, LPERR03G24580, LPERR08G07830, LPERR06G21280, LPERR02G26950, LPERR02G24310, LPERR08G08040, LPERR03G29770, LPERR03G26680, LPERR02G30190, LPERR08G15310, LPERR05G09890, LPERR04G21990,
LPERR02G10050, LPERR06G12260, LPERR01G28500, LPERR03G11860, LPERR03G00150, LPERR08G13910, LPERR03G24520, LPERR03G24290, LPERR01G24570, LPERR06G22510, LPERR07G21300, LPERR12G12610, LPERR05G16030, LPERR10G11900, LPERR06G17340, LPERR05G15620, LPERR06G07650, LPERR06G22480, LPERR10G13270, LPERR07G04380, LPERR07G03350, LPERR03G25440, LPERR04G11840, LPERR03G11050, LPERR03G09410,
LPERR09G13980, LPERR09G10050, LPERR06G22470, LPERR10G06410, LPERR11G09260, LPERR04G19490
